AMP biosynthesis via de novo pathway in Methylophaga lonarensis MPL

Class: Purine metabolism. Proteins placed by automatic annotation (unreviewed entries).

Sub-pathway: AMP from IMP
Step 1 of 2: adenylosuccinate synthase (EC 6.3.4.4). Genes: purA (MPL1_04145, M7NXT9)
  IMP + L-aspartate + GTP = N(6)-(1,2-dicarboxyethyl)-AMP + GDP + phosphate + 2 H(+) [RHEA:15753]
Step 2 of 2: adenylosuccinate lyase (EC 4.3.2.2). Genes: MPL1_08072 (M7PQW2)
  (2S)-2-[5-amino-1-(5-phospho-beta-D-ribosyl)imidazole-4-carboxamido]succinate = 5-amino-1-(5-phospho-beta-D-ribosyl)imidazole-4-carboxamide + fumarate [RHEA:23920]
  N(6)-(1,2-dicarboxyethyl)-AMP = fumarate + AMP [RHEA:16853]
